Multi-process regulation > Rop-GTPase regulatory system > guanine nucleotide dissociation inhibitor (RopGDI)
Solanum lycopersicum, MapMan bin assignment (PLAZA 5.0)

Identifier: 27.4.4
Parent bin: Multi-process regulation > Rop-GTPase regulatory system

Genes assigned to this bin (5):
- LOC101249460 (rho GDP-dissociation inhibitor 1)
- LOC101249491 (rho GDP-dissociation inhibitor 1)
- LOC101256241 (rho GDP-dissociation inhibitor 1)
- LOC101256270 (rho GDP-dissociation inhibitor 1-like)
- LOC101261404 (rho GDP-dissociation inhibitor 1)
